Ether lipid biosynthesis in Angiostrongylus cantonensis

Class: Glycerolipid metabolism. Proteins placed by automatic annotation (unreviewed entries).

Member: alkylglycerone-phosphate synthase (EC 2.5.1.26). Genes: A0A0K0D4S3, A0A158P8D1
  a long chain fatty alcohol + a 1-acylglycerone 3-phosphate = a 1-O-alkylglycerone 3-phosphate + a long-chain fatty acid + H(+) [RHEA:36171]
